Murein Biosynthesis in Bifidobacterium aesculapii DSM 26737
Subsystem of EMBL GEMs Bifidobacterium aesculapii DSM 26737, a genome-scale metabolic model of Bifidobacterium aesculapii DSM 26737. It holds 8 reactions and 5 genes.
The model file names no subsystems; reactions are grouped by the subsystem or pathway that their identifiers have in BiGG, VMH, KEGG or MetaCyc, so a group may be only a fragment of its pathway.

1. Murein polymerizing transglycosylase
   2 Undecaprenyl-diphospho-N-acetylmuramoyl-(N-acetylglucosamine)-L-ala-D-glu-meso-2,6-diaminopimeloyl-D-ala-D-ala [cytosol] -> 2 H+ [cytosol] + 2 Undecaprenyl diphosphate [cytosol] + Two linked disacharide pentapeptide murein units (uncrosslinked, middle of chain) [periplasm]
   Genes: WP_055426499.1 or WP_055428177.1 or WP_082440475.1

2. Murein crosslinking transpeptidase 1A:(A2pm->D-ala) (periplasm)
   Two linked disacharide pentapeptide murein units (uncrosslinked, middle of chain) -> D-Alanine + Two disacharide linked murein units, pentapeptide crosslinked tetrapeptide (A2pm->D-ala) (middle of chain)  (periplasm)
   Genes: WP_055426710.1 or WP_055428177.1

3. Murein D,D-carboxypeptidase (murein5px4p) (periplasm), EC 3.4.16.4
   H2O + Two disacharide linked murein units, pentapeptide crosslinked tetrapeptide (A2pm->D-ala) (middle of chain) -> D-Alanine + Two disacharide linked murein units, tetrapeptide corsslinked tetrapeptide (A2pm->D-ala) (middle of chain)  (periplasm)
   Genes: WP_055428162.1

4. Murein D,D-carboxypeptidase (murein5p5p) (periplasm), EC 3.4.16.4
   H2O + Two linked disacharide pentapeptide murein units (uncrosslinked, middle of chain) -> D-Alanine + Two linked disacharide pentapeptide and tetrapeptide murein units (uncrosslinked, middle of chain)  (periplasm)
   Genes: WP_055428162.1

5. Murein D,D-carboxypeptidase (murein5p4p) (periplasm), EC 3.4.16.4
   H2O + Two linked disacharide pentapeptide and tetrapeptide murein units (uncrosslinked, middle of chain) -> D-Alanine + Two linked disacharide tetrapeptide murein units (uncrosslinked, middle of chain)  (periplasm)
   Genes: WP_055428162.1

6. Murein polymerizing transglycosylase 2 (three linked units)
   Undecaprenyl-diphospho-N-acetylmuramoyl-(N-acetylglucosamine)-L-ala-D-glu-meso-2,6-diaminopimeloyl-D-ala-D-ala [cytosol] + Two linked disacharide pentapeptide murein units (uncrosslinked, middle of chain) [periplasm] -> H+ [cytosol] + Undecaprenyl diphosphate [cytosol] + Three linked disacharide pentapeptide murein units (uncrosslinked, middle of chain) [periplasm]
   Genes: WP_055428177.1

7. Murein crosslinking transpeptidase 1A:(A2pm->D-ala) (periplasm)
   Three linked disacharide pentapeptide murein units (uncrosslinked, middle of chain) -> 2 D-Alanine + Three disacharide linked murein units (pentapeptide crosslinked tetrapeptide (A2pm->D-ala) tetrapeptide corsslinked tetrapeptide (A2pm->D-ala)) (middle of chain)  (periplasm)
   Genes: WP_055426710.1 or WP_055428177.1

8. Murein D,D-carboxypeptidase (murein5px4px4p) (periplasm), EC 3.4.16.4
   H2O + Three disacharide linked murein units (pentapeptide crosslinked tetrapeptide (A2pm->D-ala) tetrapeptide corsslinked tetrapeptide (A2pm->D-ala)) (middle of chain) -> D-Alanine + Three disacharide linked murein units (tetrapeptide crosslinked tetrapeptide (A2pm->D-ala) & tetrapeptide corsslinked tetrapeptide (A2pm->D-ala)) (middle of chain)  (periplasm)
   Genes: WP_055428162.1

Genes: WP_055426710.1, WP_055428177.1, WP_055428162.1, WP_055426499.1, WP_082440475.1